A KEGG organism pathway
Organism: Cytobacillus kochii (Prokaryotes > Bacteria > Bacilli > Cytobacillus)
Genes are placed on KEGG's reference pathway by orthology. The organism may not use every step.

Reaction sequence 1:
Step 1: 5-Phospho-alpha-D-ribose 1-diphosphate <=> 1-(5-Phospho-D-ribosyl)-ATP. 1-(5-Phospho-D-ribosyl)-ATP + Diphosphate <=> ATP + 5-Phospho-alpha-D-ribose 1-diphosphate (R01071, EC 2.4.2.17). Catalysed by ATP phosphoribosyltransferase: CKF48_13830; ATP phosphoribosyltransferase regulatory subunit: CKF48_13825.
Step 2: 1-(5-Phospho-D-ribosyl)-ATP => Phosphoribosyl-AMP. 1-(5-Phospho-D-ribosyl)-ATP + H2O <=> Phosphoribosyl-AMP + Diphosphate (R04035, EC 3.6.1.31). Catalysed by phosphoribosyl-AMP cyclohydrolase / phosphoribosyl-ATP pyrophosphohydrolase: CKF48_13860.
Step 3: Phosphoribosyl-AMP => 5-(5-Phospho-D-ribosylaminoformimino)-1-(5-phosphoribosyl)-imidazole-4-carboxamide. Phosphoribosyl-AMP + H2O <=> 5-(5-Phospho-D-ribosylaminoformimino)-1-(5-phosphoribosyl)-imidazole-4-carboxamide (R04037, EC 3.5.4.19). Catalysed by phosphoribosyl-AMP cyclohydrolase / phosphoribosyl-ATP pyrophosphohydrolase: CKF48_13860.
Step 4: 5-(5-Phospho-D-ribosylaminoformimino)-1-(5-phosphoribosyl)-imidazole-4-carboxamide <=> N-(5'-Phospho-D-1'-ribulosylformimino)-5-amino-1-(5''-phospho-D-ribosyl)-4-imidazolecarboxamide (R04640, EC 5.3.1.16). Catalysed by phosphoribosylformimino-5-aminoimidazole carboxamide ribotide isomerase: hisA (CKF48_13850).
Step 5: N-(5'-Phospho-D-1'-ribulosylformimino)-5-amino-1-(5''-phospho-D-ribosyl)-4-imidazolecarboxamide => D-erythro-1-(Imidazol-4-yl)glycerol 3-phosphate. N-(5'-Phospho-D-1'-ribulosylformimino)-5-amino-1-(5''-phospho-D-ribosyl)-4-imidazolecarboxamide + L-Glutamine <=> D-erythro-1-(Imidazol-4-yl)glycerol 3-phosphate + 1-(5'-Phosphoribosyl)-5-amino-4-imidazolecarboxamide + L-Glutamate (R04558, EC 4.3.2.10). Catalysed by imidazole glycerol-phosphate synthase subunit HisF: CKF48_13855; imidazole glycerol-phosphate synthase subunit HisH: hisH (CKF48_13845).
Step 6: D-erythro-1-(Imidazol-4-yl)glycerol 3-phosphate => 3-(Imidazol-4-yl)-2-oxopropyl phosphate. D-erythro-1-(Imidazol-4-yl)glycerol 3-phosphate <=> 3-(Imidazol-4-yl)-2-oxopropyl phosphate + H2O (R03457, EC 4.2.1.19). Catalysed by imidazoleglycerol-phosphate dehydratase: CKF48_13840.
Step 7: 3-(Imidazol-4-yl)-2-oxopropyl phosphate <=> L-Histidinol phosphate. L-Histidinol phosphate + 2-Oxoglutarate <=> 3-(Imidazol-4-yl)-2-oxopropyl phosphate + L-Glutamate (R03243, EC 2.6.1.9). Catalysed by histidinol-phosphate aminotransferase: CKF48_18940.
Step 8: L-Histidinol phosphate => L-Histidinol. L-Histidinol phosphate + H2O <=> L-Histidinol + Orthophosphate (R03013, EC 3.1.3.15). Catalysed by histidinol-phosphatase (PHP family): CKF48_16235, CKF48_18725.
Step 9: L-Histidinol => L-Histidinal. L-Histidinol + NAD+ <=> L-Histidinal + NADH + H+ (R03012, EC 1.1.1.23). Catalysed by histidinol dehydrogenase: hisD (CKF48_13835).
Step 10: L-Histidinal => L-Histidine. L-Histidinal + H2O + NAD+ <=> L-Histidine + NADH + H+ (R01163, EC 1.1.1.23). Catalysed by histidinol dehydrogenase: hisD.

Reaction sequence 2 (genes listed for only part of it):
Step 1: L-Histidine => Urocanate. L-Histidine <=> Urocanate + Ammonia (R01168, EC 4.3.1.3). Catalysed by histidine ammonia-lyase: hutH (CKF48_03765).
Step 2: Urocanate => 4-Imidazolone-5-propanoate. 4-Imidazolone-5-propanoate <=> Urocanate + H2O (R02914, EC 4.2.1.49). Catalysed by urocanate hydratase: hutU (CKF48_21105).
Step 3: 4-Imidazolone-5-propanoate => N-Formimino-L-glutamate. 4-Imidazolone-5-propanoate + H2O <=> N-Formimino-L-glutamate (R02288, EC 3.5.2.7). Catalysed by imidazolonepropionase: CKF48_21110.
Step 4: N-Formimino-L-glutamate => N-Formyl-L-glutamate. Reaction R02286. No gene is listed for this step.
Step 5: N-Formyl-L-glutamate => L-Glutamate. Reaction R00525. No gene is listed for this step.
  Alternative to steps 4-5: N-Formimino-L-glutamate => L-Glutamate. N-Formimino-L-glutamate + H2O <=> L-Glutamate + Formamide (R02285, EC 3.5.3.8). Catalysed by formiminoglutamase: hutG (CKF48_16270).

Further reactions:
  Imidazole-4-acetaldehyde => Imidazole-4-acetate. Imidazole-4-acetaldehyde + NAD+ + H2O <=> Imidazole-4-acetate + NADH + H+ (R04065, EC 1.2.1.3). Catalysed by aldehyde dehydrogenase (NAD+): CKF48_05800, CKF48_07530, CKF48_11915, CKF48_20680, CKF48_21155, CKF48_21625.

This pathway is Histidine metabolism - Cytobacillus kochii.
KEGG pathway bko00340
Class: Metabolism > Amino acid metabolism

Modules complete in this genome:
  Histidine biosynthesis, PRPP => histidine (M00026)
  Histidine degradation, histidine => N-formiminoglutamate => glutamate (M00045)
